# Protein homeostasis > protein repair

Organism: Panicum hallii
Source: MapMan bin assignment (PLAZA 5.0)

Protein homeostasis > protein repair > protein-L-isoaspartate methyltransferase (2):
- Pahal.6G300300
- Pahal.7G192400

Identifier: 19.5
Parent bin: Protein homeostasis
Child terms with annotated genes: Protein homeostasis > protein repair > protein-L-isoaspartate methyltransferase (2)
